One subsystem of AGORA2 Peptoniphilus senegalensis JC140, a genome-scale metabolic model of Peptoniphilus senegalensis JC140, version 2.01: 16 reactions.
Reactions are grouped by the subsystem they have in other AGORA2 strains.

1. oxidoreductase, EC 1.14.13.-
   2-Octaprenyl-3-methyl-6-methoxy-1,4-benzoquinone + Nicotinamide adenine dinucleotide phosphate - reduced + O2 => Water + Nicotinamide adenine dinucleotide phosphate + 2-Octaprenyl-3-methyl-5-hydroxy-6-methoxy-1,4-benzoquinone  (cytoplasm)

2. 3-demethylubiquinone-9 3-o-methyltransferase, EC 2.1.1.64
   S-Adenosyl-L-methionine + 2-Octaprenyl-3-methyl-5-hydroxy-6-methoxy-1,4-benzoquinone <=> S-Adenosyl-L-homocysteine + Ubiquinone-8  (cytoplasm)

3. S-adenosylmethione:2-demthylmenaquinone methyltransferase (menaquinone 7), reversed, EC 2.1.1.163
   S-Adenosyl-L-homocysteine + proton + Menaquinone 7 => 2-Demethylmenaquinone 7 + S-Adenosyl-L-methionine  (cytoplasm)

4. 1,4-dihydroxy-2-naphthoate polyprenyltransferase, EC 2.5.1.74
   2-Demethylmenaquinone 7 + Carbon dioxide + Nicotinamide adenine dinucleotide - reduced + Diphosphate => 1,4-Dihydroxy-2-naphthoate + all-trans-Heptaprenyl diphosphate + Nicotinamide adenine dinucleotide  (cytoplasm)

5. 1,4-dihydroxy-2-naphthoate octaprenyltransferase, EC 2.5.1.74
   1,4-Dihydroxy-2-naphthoate + proton + all-trans-Octaprenyl diphosphate => 2-Demethylmenaquinol 8 + Carbon dioxide + Diphosphate  (cytoplasm)

6. S-adenosylmethione:2-demthylmenaquinone methyltransferase (menaquinone 8)
   2-Demethylmenaquinone 8 + S-Adenosyl-L-methionine => S-Adenosyl-L-homocysteine + proton + Menaquinone 8  (cytoplasm)

7. 3-Dimethylubiquinonol 3-methyltransferase, EC 2.1.1.64
   2-Octaprenyl-3-methyl-5-hydroxy-6-methoxy-1,4-benzoquinol + S-Adenosyl-L-methionine => S-Adenosyl-L-homocysteine + proton + Ubiquinol-8  (cytoplasm)

8. 2-octaprenyl-6-hydroxyphenol methylase, EC 2.1.1.222, 2.1.1.64
   2-Octaprenyl-6-hydroxyphenol + S-Adenosyl-L-methionine => 2-Octaprenyl-6-methoxyphenol + S-Adenosyl-L-homocysteine + proton  (cytoplasm)

9. 2-octaprenyl-6-methoxyphenol hydroxylase, EC 1.14.13.-
   2-Octaprenyl-6-methoxyphenol + O2 => 2-Octaprenyl-6-methoxy-1,4-benzoquinone + Water  (cytoplasm)

10. 2-octaprenyl-6-methoxyphenol hydroxylase (anaerobic), EC 1.14.13.-
   2-Octaprenyl-6-methoxyphenol + 2 ATP + 3 Water + Nicotinamide adenine dinucleotide => 2-Octaprenyl-6-methoxy-1,4-benzoquinol + 2 ADP + 3 proton + Nicotinamide adenine dinucleotide - reduced + 2 hydrogenphosphate  (cytoplasm)

11. 2-Octaprenyl-6-methoxy-benzoquinol methylase, EC 2.1.1.201
   2-Octaprenyl-6-methoxy-1,4-benzoquinol + S-Adenosyl-L-methionine => 2-Octaprenyl-3-methyl-6-methoxy- 1,4-benzoquinol + S-Adenosyl-L-homocysteine + proton  (cytoplasm)

12. 2-Octaprenyl-3-methyl-6-methoxy-1,4-benzoquinol hydroxylase (anaerobic), EC 1.14.13.-
   2-Octaprenyl-3-methyl-6-methoxy- 1,4-benzoquinol + 2 ATP + 3 Water + Nicotinamide adenine dinucleotide => 2-Octaprenyl-3-methyl-5-hydroxy-6-methoxy-1,4-benzoquinol + 2 ADP + 3 proton + Nicotinamide adenine dinucleotide - reduced + 2 hydrogenphosphate  (cytoplasm)

13. Hydroxybenzoate octaprenyltransferase, EC 2.5.1.39
   4-hydroxybenzoate + all-trans-Octaprenyl diphosphate => 3-Octaprenyl-4-hydroxybenzoate + Diphosphate  (cytoplasm)

14. Octaprenyl-hydroxybenzoate decarboxylase, EC 4.1.1.-
   3-Octaprenyl-4-hydroxybenzoate + proton => 2-Octaprenylphenol + Carbon dioxide  (cytoplasm)

15. 2-Octaprenylphenol hydroxylase
   2-Octaprenylphenol + 0.5 O2 => 2-Octaprenyl-6-hydroxyphenol  (cytoplasm)

16. 2-Octaprenylphenol hydroxylase (anaerobic)
   2-Octaprenylphenol + 2 ATP + 3 Water + Nicotinamide adenine dinucleotide => 2-Octaprenyl-6-hydroxyphenol + 2 ADP + 3 proton + Nicotinamide adenine dinucleotide - reduced + 2 hydrogenphosphate  (cytoplasm)

Subsystem: Ubiquinone and other terpenoid-quinone biosynthesis